# Phytohormone action > ethylene > perception and signal transduction > EIN3-substrate-adaptor of SCF ubiquitin protein ligase complex (EBF)

Organism: Selaginella moellendorffii
Source: MapMan bin assignment (PLAZA 5.0)

Genes assigned to this bin (2):
- SMO358G0477
- SMO239G0049

Identifier: 11.5.2.9
Parent bin: Phytohormone action > ethylene > perception and signal transduction
